Phosphatidylethanolamine biosynthesis in Micromonospora mirobrigensis

Class: Phospholipid metabolism. Proteins placed by automatic annotation (unreviewed entries).

Other members. Genes: GA0070564_102411 (A0A1C4WP78), GA0070564_10683 (A0A1C4ZN79)
